A KEGG organism pathway
Organism: Pseudodesulfovibrio indicus (Prokaryotes > Bacteria > Thermodesulfobacteriota > Pseudodesulfovibrio)
Genes are placed on KEGG's reference pathway by orthology. The organism may not use every step.
Only part of this genome's gene assignments is listed here.

Reactions:
* N-Acetyl-L-glutamate 5-phosphate => N-Acetyl-L-glutamate 5-semialdehyde. N-Acetyl-L-glutamate 5-semialdehyde + Orthophosphate + NADP+ <=> N-Acetyl-L-glutamate 5-phosphate + NADPH + H+ (R03443, EC 1.2.1.38). Catalysed by N-acetyl-gamma-glutamyl-phosphate reductase: argC (AWY79_08175).
* N-Acetyl-L-glutamate 5-semialdehyde => N-Acetylornithine. N-Acetylornithine + 2-Oxoglutarate <=> N-Acetyl-L-glutamate 5-semialdehyde + L-Glutamate (R02283, EC 2.6.1.11). Catalysed by acetylornithine/N-succinyldiaminopimelate aminotransferase: AWY79_01795, AWY79_11895.
* Ammonia => L-Glutamine. ATP + L-Glutamate + Ammonia <=> ADP + Orthophosphate + L-Glutamine (R00253, EC 6.3.1.2). Catalysed by glutamine synthetase: AWY79_02360, AWY79_13920.
* L-Glutamine => Carbamoyl phosphate. 2 ATP + L-Glutamine + HCO3- + H2O <=> 2 ADP + Orthophosphate + L-Glutamate + Carbamoyl phosphate (R00575, EC 6.3.5.5). Catalysed by carbamoyl-phosphate synthase large subunit: carB (AWY79_09470); carbamoyl-phosphate synthase small subunit: AWY79_14845.
* L-Glutamine => Ammonia. L-Glutamine + H2O <=> L-Glutamate + Ammonia (R00256, EC 3.5.1.2, 6.3.5.5). Catalysed by carbamoyl-phosphate synthase large subunit: carB; carbamoyl-phosphate synthase small subunit: AWY79_14845; phosphoribosylformylglycinamidine synthase subunit PurQ / glutaminase: AWY79_11635.
* 2-Oxoglutarate => L-Glutamate. L-Aspartate + 2-Oxoglutarate <=> Oxaloacetate + L-Glutamate (R00355, EC 2.6.1.1). Catalysed by aspartate aminotransferase: AWY79_05375.

This pathway is Arginine biosynthesis - Pseudodesulfovibrio indicus.
KEGG pathway dej00220
Class: Metabolism > Amino acid metabolism

Modules complete in this genome:
* Ornithine biosynthesis, glutamate => ornithine (M00028)
